DNA replication - Leuconostoc lactis
KEGG pathway llf03030
Organism: Leuconostoc lactis (Prokaryotes > Bacteria > Bacilli > Leuconostoc)
Genes are placed on KEGG's reference pathway by orthology. The organism may not use every step.
Class: Genetic Information Processing > Replication and repair

## Genes
* BCR17_01645: exonuclease [K02342; EC 2.7.7.7]
* BCR17_00550: DNA polymerase III subunit alpha [K02337; EC 2.7.7.7]
* BCR17_00995: PolC-type DNA polymerase III [K03763; EC 2.7.7.7]
* BCR17_05135: DNA polymerase III subunit gamma/tau [K02343; EC 2.7.7.7]
* BCR17_05160: DNA polymerase III subunit delta [K02341; EC 2.7.7.7]
* BCR17_05820: DNA polymerase III subunit delta [K02340; EC 2.7.7.7]
* BCR17_03955: DNA polymerase III subunit beta [K02338; EC 2.7.7.7]
* BCR17_03320: replicative DNA helicase [K02314; EC 5.6.2.3]
* BCR17_00310: DNA primase [K02316; EC 2.7.7.101]
* BCR17_00370: single-stranded DNA-binding protein [K03111]
* BCR17_03340: single-stranded DNA-binding protein [K03111]
* BCR17_06975: RNase HI [K03469; EC 3.1.26.4]
* BCR17_08190: ribonuclease H [K03469; EC 3.1.26.4]
* BCR17_07785: ribonuclease HII [K03470; EC 3.1.26.4]
* BCR17_02510: ribonuclease HIII [K03471; EC 3.1.26.4]
* BCR17_06930: DNA polymerase I [K02335; EC 2.7.7.7]
* ligA (BCR17_01795): DNA ligase (NAD(+)) LigA [K01972; EC 6.5.1.2]
